Pathway: Pantothenate and CoA biosynthesis - Methylocystis heyeri
KEGG pathway mhey00770
Organism: Methylocystis heyeri (Prokaryotes > Bacteria > Alphaproteobacteria > Methylocystis)
Derived from the reference map by orthology, which does not show that the pathway is active here.
Only part of this genome's gene assignments is listed here.
Class: Metabolism > Metabolism of cofactors and vitamins

## Coenzyme A biosynthesis, pantothenate => CoA (module M00120, complete in this genome)
Step 1: Pantothenate => D-4'-Phosphopantothenate. ATP + Pantothenate <=> ADP + D-4'-Phosphopantothenate (R03018, EC 2.7.1.33). Catalysed by type I pantothenate kinase: H2LOC_020330.
Step 2: D-4'-Phosphopantothenate => (R)-4'-Phosphopantothenoyl-L-cysteine. CTP + D-4'-Phosphopantothenate + L-Cysteine <=> CMP + Diphosphate + (R)-4'-Phosphopantothenoyl-L-cysteine (R04231, EC 6.3.2.5). Catalysed by phosphopantothenoylcysteine decarboxylase / phosphopantothenate---cysteine ligase: coaBC (H2LOC_020530).
Step 3: (R)-4'-Phosphopantothenoyl-L-cysteine => Pantetheine 4'-phosphate. (R)-4'-Phosphopantothenoyl-L-cysteine <=> Pantetheine 4'-phosphate + CO2 (R03269, EC 4.1.1.36). Catalysed by phosphopantothenoylcysteine decarboxylase / phosphopantothenate---cysteine ligase: coaBC.
Step 4: Pantetheine 4'-phosphate <=> Dephospho-CoA. ATP + Pantetheine 4'-phosphate <=> Diphosphate + Dephospho-CoA (R03035, EC 2.7.7.3). Catalysed by pantetheine-phosphate adenylyltransferase: coaD (H2LOC_001965).
Step 5: Dephospho-CoA => CoA. ATP + Dephospho-CoA <=> ADP + CoA (R00130, EC 2.7.1.24). Catalysed by dephospho-CoA kinase: H2LOC_016070.

## Pantothenate biosynthesis, valine/L-aspartate => pantothenate (module M00119, partly present)
Step 1: L-Valine <=> 3-Methyl-2-oxobutanoic acid. L-Valine + 2-Oxoglutarate <=> 3-Methyl-2-oxobutanoic acid + L-Glutamate (R01214, EC 2.6.1.42). Catalysed by branched-chain amino acid aminotransferase: H2LOC_004090, H2LOC_016165.
Step 2: 3-Methyl-2-oxobutanoic acid => 2-Dehydropantoate. 5,10-Methylenetetrahydrofolate + 3-Methyl-2-oxobutanoic acid + H2O <=> Tetrahydrofolate + 2-Dehydropantoate (R01226, EC 2.1.2.11). Catalysed by 3-methyl-2-oxobutanoate hydroxymethyltransferase: panB (H2LOC_016695).
Step 3: 2-Dehydropantoate <=> (R)-Pantoate. Reaction R02472.
Step 4: New starting compound: L-Aspartate => beta-Alanine. Reaction R00489.
Step 5: (R)-Pantoate + beta-Alanine => Pantothenate. ATP + (R)-Pantoate + beta-Alanine <=> AMP + Diphosphate + Pantothenate (R02473, EC 6.3.2.1). Catalysed by pantoate--beta-alanine ligase: H2LOC_015285.

## Further reactions
Pantetheine 4'-phosphate <=> Dephospho-CoA. Dephospho-CoA + H2O <=> Pantetheine 4'-phosphate + AMP (R03036, EC 3.6.1.9). Catalysed by nucleoside triphosphate diphosphatase: mazG (H2LOC_004390).
CoA + Apo-[acyl-carrier protein] => Acyl-carrier protein + Adenosine 3',5'-bisphosphate. CoA + Apo-[acyl-carrier protein] <=> Adenosine 3',5'-bisphosphate + Acyl-carrier protein (R01625, EC 2.7.8.7, 2.7.8.-). Catalysed by holo-[acyl-carrier protein] synthase: H2LOC_003350; 4'-phosphopantetheinyl transferase: H2LOC_013905.
Pyruvate => (S)-2-Acetolactate. (S)-2-Acetolactate + CO2 <=> 2 Pyruvate (R00226, EC 2.2.1.6). Catalysed by acetolactate synthase I/II/III large subunit: H2LOC_012795, H2LOC_016100, H2LOC_020030; acetolactate synthase I/III small subunit: ilvN (H2LOC_012790).
(S)-2-Acetolactate => (R)-2,3-Dihydroxy-3-methylbutanoate. (R)-2,3-Dihydroxy-3-methylbutanoate + NADP+ <=> (S)-2-Acetolactate + NADPH + H+ (R04439, EC 1.1.1.86). Catalysed by ketol-acid reductoisomerase: ilvC (H2LOC_012785).
(R)-2,3-Dihydroxy-3-methylbutanoate => 3-Methyl-2-oxobutanoic acid. (R)-2,3-Dihydroxy-3-methylbutanoate <=> 3-Methyl-2-oxobutanoic acid + H2O (R04441, EC 4.2.1.9). Catalysed by dihydroxy-acid dehydratase: ilvD (H2LOC_009420).
Pantetheine => Pantetheine 4'-phosphate. ATP + Pantetheine <=> ADP + Pantetheine 4'-phosphate (R02971, EC 2.7.1.33). Catalysed by type I pantothenate kinase: H2LOC_020330.
N-((R)-Pantothenoyl)-L-cysteine => (R)-4'-Phosphopantothenoyl-L-cysteine. ATP + N-((R)-Pantothenoyl)-L-cysteine <=> ADP + (R)-4'-Phosphopantothenoyl-L-cysteine (R04391, EC 2.7.1.33). Catalysed by type I pantothenate kinase: H2LOC_020330.

## Modules complete in this genome
Valine/isoleucine biosynthesis, pyruvate => valine / 2-oxobutanoate => isoleucine (M00019)
Coenzyme A biosynthesis, pantothenate => CoA (M00120)
